[NiFe] hydrogenase maturation in Methanothermus fervidus DSM 2088

Class: Protein modification. Proteins placed by automatic annotation (unreviewed entries).

Member. Genes: Mfer_1230 (E3GWU7)
  C-terminal L-cysteinyl-[HypE protein] + carbamoyl phosphate + ATP + H2O = C-terminal S-carboxamide-L-cysteinyl-[HypE protein] + AMP + phosphate + diphosphate + H(+) [RHEA:55636]
